Carbohydrate-active enzymes of one genome, by CAZy family (locus or protein name [GenBank protein]).
Glycoside Hydrolases (GH) in 756 proteins; GlycosylTransferases (GT) in 861 proteins; Polysaccharide Lyases (PL) in 71 proteins; Carbohydrate Esterases (CE) in 147 proteins; Auxiliary Activitys (AA) in 90 proteins; Carbohydrate-Binding Modules (CBM) in 229 proteins

GH1
  BOLND125_C04P028210.1_BOLND125_V1 [CAN7012213.1]
  BOLND125_C06P008600.1_BOLND125_V1 [CAN7083495.1]
  BOLND125_C02P071540.1_BOLND125_V1 [CAN7004137.1]
  BOLND125_C04P033600.1_BOLND125_V1 [CAN7013290.1]
  BOLND125_C06P014860.1_BOLND125_V1 (fragment) [CAN7084121.1]
  BOLND125_C05P001520.1_BOLND125_V1 [CAN7038646.1]
  BOLND125_C04P078960.1_BOLND125_V1 [CAN7021428.1]
  BOLND125_C02P072100.1_BOLND125_V1 (fragment) [CAN7004193.1]
  BOLND125_C05P035800.1_BOLND125_V1 [CAN7045502.1]
  BOLND125_C05P026100.1_BOLND125_V1 [CAN7043562.1]
  BOLND125_C08P013110.1_BOLND125_V1 [CAN7055847.1]
  BOLND125_C05P067120.1_BOLND125_V1 (fragment) [CAN7051061.1]
  BOLND125_C02P072180.1_BOLND125_V1 [CAN7004201.1]
  BOLND125_C03P045140.1_BOLND125_V1 [CAN6982023.1]
  BOLND125_C01P054220.1_BOLND125_V1 [CAN7074516.1]
  BOLND125_C05P069320.1_BOLND125_V1 [CAN7051501.1]
  BOLND125_C02P072120.1_BOLND125_V1 (fragment) [CAN7004195.1]
  BOLND125_C02P071560.1_BOLND125_V1 [CAN7004139.1]
  BOLND125_C07P016960.1_BOLND125_V1 (fragment) [CAN7077678.1]
  BOLND125_C02P071480.1_BOLND125_V1 (fragment) [CAN7004131.1]
  BOLND125_C06P014670.1_BOLND125_V1 (fragment) [CAN7084102.1]
  BOLND125_C04P018060.1_BOLND125_V1 (fragment) [CAN7010185.1]
  BOLND125_C01P061340.1_BOLND125_V1 (fragment) [CAN7075228.1]
  BOLND125_C02P071510.1_BOLND125_V1 [CAN7004134.1]
  BOLND125_C05P063090.1_BOLND125_V1 [CAN7050255.1]
  BOLND125_C07P036270.1_BOLND125_V1 [CAN7079609.1]
  BOLND125_C09P047880.1_BOLND125_V1 [CAN7031530.1]
  BOLND125_C04P063160.1_BOLND125_V1 (fragment) [CAN7018348.1]
  BOLND125_C08P016240.1_BOLND125_V1 [CAN7056160.1]
  BOLND125_C09P023970.1_BOLND125_V1 [CAN7027597.1]
  BOLND125_C02P043260.1_BOLND125_V1 [CAN6999097.1]
  BOLND125_C03P087390.1_BOLND125_V1 [CAN6988445.1]
  BOLND125_C01P033150.1_BOLND125_V1 (fragment) [CAN7072409.1]
  BOLND125_C04P005680.1_BOLND125_V1 (fragment) [CAN7007707.1]
  BOLND125_C03P049670.1_BOLND125_V1 (fragment) [CAN6982475.1]
  BOLND125_C09P056010.1_BOLND125_V1 (fragment) [CAN7033156.1]
  BOLND125_C03P089970.1_BOLND125_V1 (fragment) [CAN6988961.1]
  BOLND125_C04P017960.1_BOLND125_V1 [CAN7010163.1]
  BOLND125_C05P055940.1_BOLND125_V1 [CAN7048825.1]
  BOLND125_C03P062570.1_BOLND125_V1 [CAN6983765.1]
  BOLND125_C03P036160.1_BOLND125_V1 (fragment) [CAN6980254.1]
  BOLND125_C08P049190.1_BOLND125_V1 [CAN7062715.1]
  BOLND125_C08P027870.1_BOLND125_V1 [CAN7058451.1]
  BOLND125_C04P005700.1_BOLND125_V1 (fragment) [CAN7007711.1]
  BOLND125_C01P049700.1_BOLND125_V1 [CAN7074064.1]
  BOLND125_C03P031610.1_BOLND125_V1 [CAN6979344.1]
  BOLND125_C04P028200.1_BOLND125_V1 (fragment) [CAN7012211.1]
  BOLND125_C02P071520.1_BOLND125_V1 [CAN7004135.1]
  BOLND125_C01P019870.1_BOLND125_V1 (fragment) [CAN7071081.1]
  BOLND125_C06P014750.1_BOLND125_V1 (fragment) [CAN7084110.1]
  BOLND125_C05P035630.1_BOLND125_V1 (fragment) [CAN7045468.1]
  BOLND125_C01P064050.1_BOLND125_V1 [CAN7075499.1]
  BOLND125_C06P014800.1_BOLND125_V1 (fragment) [CAN7084115.1]
  BOLND125_C01P046460.1_BOLND125_V1 [CAN7073740.1]
  BOLND125_C06P029000.1_BOLND125_V1 (fragment) [CAN7085535.1]
  BOLND125_C03P089980.1_BOLND125_V1 (fragment) [CAN6988963.1]
  BOLND125_C07P054160.1_BOLND125_V1 [CAN7081398.1]
  BOLND125_C06P041260.1_BOLND125_V1 [CAN7086761.1]
  BOLND125_C08P016110.1_BOLND125_V1 [CAN7056147.1]
  BOLND125_C04P047340.1_BOLND125_V1 [CAN7016038.1]
  BOLND125_C03P070010.1_BOLND125_V1 [CAN6984977.1]
  BOLND125_C06P014680.1_BOLND125_V1 (fragment) [CAN7084103.1]
  BOLND125_C06P019780.1_BOLND125_V1 [CAN7084613.1]
  BOLND125_C03P014660.1_BOLND125_V1 [CAN6975953.1]
  BOLND125_C02P072150.1_BOLND125_V1 (fragment) [CAN7004198.1]
  BOLND125_C07P019240.1_BOLND125_V1 (fragment) [CAN7077906.1]
  BOLND125_C02P072010.1_BOLND125_V1 (fragment) [CAN7004184.1]
  BOLND125_C09P012810.1_BOLND125_V1 [CAN7025367.1]
  BOLND125_C05P013680.1_BOLND125_V1 (fragment) [CAN7041078.1]
  BOLND125_C05P055950.1_BOLND125_V1 [CAN7048827.1]
  BOLND125_C09P012820.1_BOLND125_V1 [CAN7025369.1]
  BOLND125_C03P049680.1_BOLND125_V1 (fragment) [CAN6982476.1]
  BOLND125_C04P077110.1_BOLND125_V1 (fragment) [CAN7021058.1]
  BOLND125_C04P066990.1_BOLND125_V1 [CAN7019034.1]
  BOLND125_C03P036010.1_BOLND125_V1 (fragment) [CAN6980224.1]
  BOLND125_C04P077100.1_BOLND125_V1 [CAN7021056.1]
  BOLND125_C01P046450.1_BOLND125_V1 [CAN7073739.1]
  BOLND125_C06P029010.1_BOLND125_V1 [CAN7085536.1]
  BOLND125_C07P054170.1_BOLND125_V1 (fragment) [CAN7081399.1]
  BOLND125_C09P012830.1_BOLND125_V1 [CAN7025371.1]
  BOLND125_C01P065460.1_BOLND125_V1 [CAN7075640.1]
  BOLND125_C04P005670.1_BOLND125_V1 [CAN7007705.1]
  BOLND125_C06P014730.1_BOLND125_V1 (fragment) [CAN7084108.1]
  BOLND125_C01P049860.1_BOLND125_V1 (fragment) [CAN7074080.1]
  BOLND125_C03P089990.1_BOLND125_V1 (fragment) [CAN6988965.1]
  BOLND125_C01P050700.1_BOLND125_V1 [CAN7074164.1]
  BOLND125_C08P046790.1_BOLND125_V1 [CAN7062235.1]
  BOLND125_C04P017980.1_BOLND125_V1 [CAN7010167.1]
  BOLND125_C02P072070.1_BOLND125_V1 [CAN7004190.1]
  BOLND125_C06P015860.1_BOLND125_V1 [CAN7084221.1]
  BOLND125_C03P081500.1_BOLND125_V1 (fragment) [CAN6987268.1]
  BOLND125_C04P031320.1_BOLND125_V1 [CAN7012834.1]
  BOLND125_C02P072030.1_BOLND125_V1 [CAN7004186.1]
  BOLND125_C06P014810.1_BOLND125_V1 (fragment) [CAN7084116.1]
  BOLND125_C09P042320.1_BOLND125_V1 (fragment) [CAN7030418.1]
  BOLND125_C01P067500.1_BOLND125_V1 [CAN7075844.1]
  BOLND125_C05P035620.1_BOLND125_V1 (fragment) [CAN7045466.1]
  BOLND125_C02P072220.1_BOLND125_V1 [CAN7004205.1]
  BOLND125_C01P054230.1_BOLND125_V1 [CAN7074517.1]
GH1+GH1
  BOLND125_C04P033630.1_BOLND125_V1 [CAN7013296.1]
  BOLND125_C04P077120.1_BOLND125_V1 [CAN7021060.1]
  BOLND125_C04P005660.1_BOLND125_V1 [CAN7007703.1]
GH1+GH1+GH1
  BOLND125_C08P046750.1_BOLND125_V1 [CAN7062227.1]
GH1+GH1+GH1+GH1
  BOLND125_C04P005720.1_BOLND125_V1 [CAN7007715.1]
GH2
  BOLND125_C05P007420.1_BOLND125_V1 [CAN7039826.1]
  BOLND125_C04P041450.1_BOLND125_V1 [CAN7014860.1]
  BOLND125_C08P023340.1_BOLND125_V1 [CAN7057545.1]
GH3
  BOLND125_C06P030980.1_BOLND125_V1 [CAN7085733.1]
  BOLND125_C07P041840.1_BOLND125_V1 [CAN7080166.1]
  BOLND125_C03P068690.1_BOLND125_V1 [CAN6984713.1]
  BOLND125_C02P070070.1_BOLND125_V1 [CAN7003990.1]
  BOLND125_C09P069050.1_BOLND125_V1 [CAN7035753.1]
  BOLND125_C08P065510.1_BOLND125_V1 [CAN7065448.1]
  BOLND125_C03P068740.1_BOLND125_V1 [CAN6984723.1]
  BOLND125_C06P044240.1_BOLND125_V1 [CAN7087059.1]
  BOLND125_C04P031340.1_BOLND125_V1 [CAN7012838.1]
  BOLND125_C09P058890.1_BOLND125_V1 [CAN7033732.1]
  BOLND125_C03P002320.1_BOLND125_V1 [CAN6973485.1]
  BOLND125_C09P059810.1_BOLND125_V1 [CAN7033916.1]
  BOLND125_C09P005150.1_BOLND125_V1 [CAN7023836.1]
  BOLND125_C01P038610.1_BOLND125_V1 [CAN7072955.1]
  BOLND125_C05P049270.1_BOLND125_V1 [CAN7047491.1]
  BOLND125_C09P070090.1_BOLND125_V1 [CAN7035961.1]
  BOLND125_C03P057070.1_BOLND125_V1 [CAN6983215.1]
  BOLND125_C03P012440.1_BOLND125_V1 [CAN6975509.1]
  BOLND125_C03P068750.1_BOLND125_V1 [CAN6984725.1]
  BOLND125_C09P010010.1_BOLND125_V1 [CAN7024807.1]
  BOLND125_C09P075730.1_BOLND125_V1 [CAN7036853.1]
  BOLND125_C06P044420.1_BOLND125_V1 (fragment) [CAN7087077.1]
  BOLND125_C05P001380.1_BOLND125_V1 [CAN7038618.1]
  BOLND125_C09P071070.1_BOLND125_V1 [CAN7036157.1]
  BOLND125_C02P012100.1_BOLND125_V1 [CAN6993422.1]
  BOLND125_C02P076870.1_BOLND125_V1 [CAN7005018.1]
  BOLND125_C03P068760.1_BOLND125_V1 [CAN6984727.1]
GH5
  BOLND125_C09P064320.1_BOLND125_V1 [CAN7034807.1]
  BOLND125_C09P064300.1_BOLND125_V1 (fragment) [CAN7034803.1]
  BOLND125_C07P008940.1_BOLND125_V1 [CAN7076876.1]
  BOLND125_C02P008480.1_BOLND125_V1 (fragment) [CAN6993033.1]
  BOLND125_C01P029880.1_BOLND125_V1 [CAN7072082.1]
  BOLND125_C03P046020.1_BOLND125_V1 [CAN6982110.1]
  BOLND125_C01P027240.1_BOLND125_V1 [CAN7071818.1]
  BOLND125_C08P026820.1_BOLND125_V1 [CAN7058241.1]
  BOLND125_C08P053800.1_BOLND125_V1 [CAN7063637.1]
  BOLND125_C05P010690.1_BOLND125_V1 [CAN7040480.1]
  BOLND125_C05P001100.1_BOLND125_V1 [CAN7038562.1]
  BOLND125_C09P003050.1_BOLND125_V1 (fragment) [CAN7023416.1]
  BOLND125_C03P000260.1_BOLND125_V1 [CAN6973073.1]
  BOLND125_C09P063530.1_BOLND125_V1 [CAN7034653.1]
  BOLND125_C07P036540.1_BOLND125_V1 [CAN7079636.1]
  BOLND125_C09P011960.1_BOLND125_V1 [CAN7025197.1]
  BOLND125_C01P062620.1_BOLND125_V1 [CAN7075356.1]
  BOLND125_C07P025250.1_BOLND125_V1 [CAN7078507.1]
  BOLND125_C02P065070.1_BOLND125_V1 [CAN7003460.1]
  BOLND125_C09P064340.1_BOLND125_V1 (fragment) [CAN7034811.1]
  BOLND125_C07P036550.1_BOLND125_V1 [CAN7079637.1]
  BOLND125_C08P058790.1_BOLND125_V1 [CAN7064165.1]
  BOLND125_C09P064350.1_BOLND125_V1 (fragment) [CAN7034813.1]
  BOLND125_C08P072220.1_BOLND125_V1 (fragment) [CAN7066790.1]
GH9
  BOLND125_C01P000330.1_BOLND125_V1 [CAN7068127.1]
  BOLND125_C03P064210.1_BOLND125_V1 [CAN6983929.1]
  BOLND125_C05P036260.1_BOLND125_V1 (fragment) [CAN7045594.1]
  BOLND125_C02P038570.1_BOLND125_V1 [CAN6998159.1]
  BOLND125_C06P049210.1_BOLND125_V1 [CAN7087556.1]
  BOLND125_C02P026270.1_BOLND125_V1 [CAN6995699.1]
  BOLND125_C04P067130.1_BOLND125_V1 (fragment) [CAN7019062.1]
  BOLND125_C04P005770.1_BOLND125_V1 [CAN7007725.1]
  BOLND125_C06P040090.1_BOLND125_V1 [CAN7086644.1]
  BOLND125_C05P019180.1_BOLND125_V1 [CAN7042178.1]
  BOLND125_C04P017830.1_BOLND125_V1 [CAN7010137.1]
  BOLND125_C01P000350.1_BOLND125_V1 [CAN7068131.1]
  BOLND125_C09P041090.1_BOLND125_V1 [CAN7030172.1]
  BOLND125_C08P071850.1_BOLND125_V1 [CAN7066716.1]
  BOLND125_C03P065880.1_BOLND125_V1 [CAN6984151.1]
  BOLND125_C07P018990.1_BOLND125_V1 (fragment) [CAN7077881.1]
  BOLND125_C07P056340.1_BOLND125_V1 [CAN7081616.1]
  BOLND125_C07P066050.1_BOLND125_V1 [CAN7082587.1]
  BOLND125_C03P033870.1_BOLND125_V1 [CAN6979796.1]
  BOLND125_C08P003020.1_BOLND125_V1 (fragment) [CAN7054197.1]
  BOLND125_C07P020560.1_BOLND125_V1 (fragment) [CAN7078038.1]
  BOLND125_C07P019100.1_BOLND125_V1 (fragment) [CAN7077892.1]
  BOLND125_C07P023500.1_BOLND125_V1 [CAN7078332.1]
  BOLND125_C01P024430.1_BOLND125_V1 (fragment) [CAN7071537.1]
  BOLND125_C03P030030.1_BOLND125_V1 [CAN6979028.1]
  BOLND125_C05P036710.1_BOLND125_V1 [CAN7045684.1]
  BOLND125_C02P049430.1_BOLND125_V1 [CAN7000331.1]
  BOLND125_C05P023790.1_BOLND125_V1 [CAN7043100.1]
  BOLND125_C04P074390.1_BOLND125_V1 (fragment) [CAN7020514.1]
  BOLND125_C08P063310.1_BOLND125_V1 [CAN7065008.1]
  BOLND125_C04P038280.1_BOLND125_V1 (fragment) [CAN7014225.1]
  BOLND125_C07P055660.1_BOLND125_V1 [CAN7081548.1]
  BOLND125_C07P019000.1_BOLND125_V1 (fragment) [CAN7077882.1]
  BOLND125_C09P001840.1_BOLND125_V1 [CAN7023174.1]
  BOLND125_C02P076630.1_BOLND125_V1 (fragment) [CAN7004970.1]
  BOLND125_C07P019090.1_BOLND125_V1 (fragment) [CAN7077891.1]
  BOLND125_C04P005780.1_BOLND125_V1 [CAN7007727.1]
  BOLND125_C02P038530.1_BOLND125_V1 [CAN6998151.1]
  BOLND125_C01P023330.1_BOLND125_V1 [CAN7071427.1]
  BOLND125_C01P023110.1_BOLND125_V1 [CAN7071405.1]
  BOLND125_C02P043030.1_BOLND125_V1 [CAN6999051.1]
  BOLND125_C06P050000.1_BOLND125_V1 [CAN7087635.1]
GH9+CBM49
  BOLND125_C09P018000.1_BOLND125_V1 [CAN7026403.1]
  BOLND125_C03P035960.1_BOLND125_V1 [CAN6980214.1]
  BOLND125_C06P004230.1_BOLND125_V1 [CAN7083058.1]
  BOLND125_C05P037900.1_BOLND125_V1 [CAN7045922.1]
  BOLND125_C09P018480.1_BOLND125_V1 (fragment) [CAN7026499.1]
GH10
  BOLND125_C07P062580.1_BOLND125_V1 (fragment) [CAN7082240.1]
  BOLND125_C07P062590.1_BOLND125_V1 (fragment) [CAN7082241.1]
  BOLND125_C07P008060.1_BOLND125_V1 [CAN7076789.1]
  BOLND125_C07P062560.1_BOLND125_V1 [CAN7082238.1]
  BOLND125_C07P062610.1_BOLND125_V1 (fragment) [CAN7082243.1]
  BOLND125_C07P062620.1_BOLND125_V1 (fragment) [CAN7082244.1]
GH13
  BOLND125_C08P003900.1_BOLND125_V1 (fragment) [CAN7054373.1]
  BOLND125_C08P003890.1_BOLND125_V1 (fragment) [CAN7054371.1]
  BOLND125_C01P033580.1_BOLND125_V1 (fragment) [CAN7072452.1]
  BOLND125_C08P063790.1_BOLND125_V1 [CAN7065104.1]
  BOLND125_C06P035200.1_BOLND125_V1 (fragment) [CAN7086155.1]
  BOLND125_C02P031550.1_BOLND125_V1 (fragment) [CAN6996755.1]
  BOLND125_C05P047750.1_BOLND125_V1 [CAN7047271.1]
GH14
  BOLND125_C02P019790.1_BOLND125_V1 [CAN6994403.1]
  BOLND125_C09P000450.1_BOLND125_V1 [CAN7022896.1]
  BOLND125_C04P007170.1_BOLND125_V1 [CAN7008005.1]
  BOLND125_C09P061620.1_BOLND125_V1 [CAN7034278.1]
  BOLND125_C08P016350.1_BOLND125_V1 [CAN7056171.1]
  BOLND125_C03P016600.1_BOLND125_V1 [CAN6976341.1]
  BOLND125_C01P030470.1_BOLND125_V1 [CAN7072141.1]
  BOLND125_C02P020200.1_BOLND125_V1 [CAN6994485.1]
  BOLND125_C05P057190.1_BOLND125_V1 [CAN7049075.1]
  BOLND125_C03P092330.1_BOLND125_V1 [CAN6989433.1]
  BOLND125_C04P018470.1_BOLND125_V1 [CAN7010265.1]
  BOLND125_C03P010870.1_BOLND125_V1 [CAN6975195.1]
  BOLND125_C08P018040.1_BOLND125_V1 (fragment) [CAN7056485.1]
  BOLND125_C02P057980.1_BOLND125_V1 [CAN7002042.1]
  BOLND125_C08P016310.1_BOLND125_V1 (fragment) [CAN7056167.1]
  BOLND125_C02P037550.1_BOLND125_V1 [CAN6997955.1]
  BOLND125_C04P035840.1_BOLND125_V1 (fragment) [CAN7013737.1]
  BOLND125_C05P033880.1_BOLND125_V1 (fragment) [CAN7045118.1]
  BOLND125_C04P009560.1_BOLND125_V1 (fragment) [CAN7008483.1]
  BOLND125_C07P051170.1_BOLND125_V1 [CAN7081099.1]
  BOLND125_C05P045440.1_BOLND125_V1 (fragment) [CAN7047040.1]
GH16
  BOLND125_C03P088320.1_BOLND125_V1 [CAN6988631.1]
  BOLND125_C03P007660.1_BOLND125_V1 [CAN6974553.1]
  BOLND125_C07P012080.1_BOLND125_V1 [CAN7077190.1]
  BOLND125_C07P060470.1_BOLND125_V1 [CAN7082029.1]
  BOLND125_C03P066990.1_BOLND125_V1 [CAN6984373.1]
  BOLND125_C03P024090.1_BOLND125_V1 [CAN6977840.1]
  BOLND125_C03P055280.1_BOLND125_V1 [CAN6983036.1]
  BOLND125_C01P014150.1_BOLND125_V1 [CAN7070509.1]
  BOLND125_C03P046910.1_BOLND125_V1 [CAN6982199.1]
  BOLND125_C05P055960.1_BOLND125_V1 [CAN7048829.1]
  BOLND125_C07P060440.1_BOLND125_V1 [CAN7082026.1]
  BOLND125_C08P057520.1_BOLND125_V1 [CAN7064038.1]
  BOLND125_C05P010160.1_BOLND125_V1 [CAN7040374.1]
  BOLND125_C02P017650.1_BOLND125_V1 (fragment) [CAN6993977.1]
  BOLND125_C04P071070.1_BOLND125_V1 [CAN7019850.1]
  BOLND125_C04P012530.1_BOLND125_V1 [CAN7009077.1]
  BOLND125_C03P050810.1_BOLND125_V1 [CAN6982589.1]
  BOLND125_C09P002560.1_BOLND125_V1 [CAN7023318.1]
  BOLND125_C09P002970.1_BOLND125_V1 [CAN7023400.1]
  BOLND125_C01P037150.1_BOLND125_V1 (fragment) [CAN7072809.1]
  BOLND125_C07P057350.1_BOLND125_V1 (fragment) [CAN7081717.1]
  BOLND125_C09P067070.1_BOLND125_V1 [CAN7035357.1]
  BOLND125_C04P070790.1_BOLND125_V1 [CAN7019794.1]
  BOLND125_C07P057360.1_BOLND125_V1 (fragment) [CAN7081718.1]
  BOLND125_C03P088330.1_BOLND125_V1 [CAN6988633.1]
  BOLND125_C01P026250.1_BOLND125_V1 [CAN7071719.1]
  BOLND125_C02P017620.1_BOLND125_V1 [CAN6993974.1]
  BOLND125_C07P033940.1_BOLND125_V1 [CAN7079376.1]
  BOLND125_C01P037210.1_BOLND125_V1 (fragment) [CAN7072815.1]
  BOLND125_C09P052630.1_BOLND125_V1 [CAN7032480.1]
  BOLND125_C01P026260.1_BOLND125_V1 [CAN7071720.1]
  BOLND125_C02P017640.1_BOLND125_V1 [CAN6993976.1]
  BOLND125_C09P052690.1_BOLND125_V1 (fragment) [CAN7032492.1]
  BOLND125_C07P060420.1_BOLND125_V1 (fragment) [CAN7082024.1]
  BOLND125_C03P037850.1_BOLND125_V1 (fragment) [CAN6980592.1]
  BOLND125_C07P065310.1_BOLND125_V1 [CAN7082513.1]
  BOLND125_C07P001960.1_BOLND125_V1 [CAN7076179.1]
  BOLND125_C03P037900.1_BOLND125_V1 [CAN6980602.1]
  BOLND125_C08P014390.1_BOLND125_V1 [CAN7055975.1]
  BOLND125_C03P088300.1_BOLND125_V1 [CAN6988627.1]
  BOLND125_C08P013250.1_BOLND125_V1 [CAN7055861.1]
  BOLND125_C09P052680.1_BOLND125_V1 (fragment) [CAN7032490.1]
  BOLND125_C01P026270.1_BOLND125_V1 (fragment) [CAN7071721.1]
  BOLND125_C01P017050.1_BOLND125_V1 [CAN7070799.1]
  BOLND125_C09P052640.1_BOLND125_V1 [CAN7032482.1]
  BOLND125_C02P017630.1_BOLND125_V1 (fragment) [CAN6993975.1]
  BOLND125_C07P008100.1_BOLND125_V1 [CAN7076793.1]
  BOLND125_C03P015300.1_BOLND125_V1 [CAN6976081.1]
  BOLND125_C07P052810.1_BOLND125_V1 [CAN7081263.1]
  BOLND125_C03P046920.1_BOLND125_V1 [CAN6982200.1]
  BOLND125_C07P060480.1_BOLND125_V1 [CAN7082030.1]
  BOLND125_C05P042320.1_BOLND125_V1 [CAN7046728.1]
  BOLND125_C08P024860.1_BOLND125_V1 [CAN7057849.1]
GH17
  BOLND125_C08P044210.1_BOLND125_V1 (fragment) [CAN7061719.1]
  BOLND125_C03P032540.1_BOLND125_V1 [CAN6979530.1]
  BOLND125_C01P031770.1_BOLND125_V1 [CAN7072271.1]
  BOLND125_C04P036260.1_BOLND125_V1 (fragment) [CAN7013821.1]
  BOLND125_C08P044270.1_BOLND125_V1 (fragment) [CAN7061731.1]
  BOLND125_C02P011550.1_BOLND125_V1 [CAN6993367.1]
  BOLND125_C08P044250.1_BOLND125_V1 (fragment) [CAN7061727.1]
  BOLND125_C08P044240.1_BOLND125_V1 [CAN7061725.1]
  BOLND125_C04P025620.1_BOLND125_V1 [CAN7011695.1]
  BOLND125_C08P044200.1_BOLND125_V1 [CAN7061717.1]
  BOLND125_C04P036120.1_BOLND125_V1 [CAN7013793.1]
  BOLND125_C08P042790.1_BOLND125_V1 [CAN7061435.1]
  BOLND125_C05P034510.1_BOLND125_V1 [CAN7045244.1]
  BOLND125_C06P026540.1_BOLND125_V1 [CAN7085289.1]
  BOLND125_C01P056930.1_BOLND125_V1 [CAN7074787.1]
  BOLND125_C04P036150.1_BOLND125_V1 (fragment) [CAN7013799.1]
  BOLND125_C02P045390.1_BOLND125_V1 [CAN6999523.1]
  BOLND125_C09P059400.1_BOLND125_V1 [CAN7033834.1]
  BOLND125_C08P016390.1_BOLND125_V1 (fragment) [CAN7056175.1]
  BOLND125_C02P011540.1_BOLND125_V1 [CAN6993366.1]
  BOLND125_C08P044280.1_BOLND125_V1 (fragment) [CAN7061733.1]
  BOLND125_C06P030540.1_BOLND125_V1 [CAN7085689.1]
  BOLND125_C03P073760.1_BOLND125_V1 [CAN6985727.1]
  BOLND125_C04P027010.1_BOLND125_V1 [CAN7011973.1]
  BOLND125_C03P078640.1_BOLND125_V1 [CAN6986696.1]
  BOLND125_C05P059450.1_BOLND125_V1 [CAN7049527.1]
  BOLND125_C01P016140.1_BOLND125_V1 [CAN7070708.1]
  BOLND125_C08P044260.1_BOLND125_V1 (fragment) [CAN7061729.1]
  BOLND125_C06P022570.1_BOLND125_V1 [CAN7084892.1]
  BOLND125_C08P044220.1_BOLND125_V1 (fragment) [CAN7061721.1]
  BOLND125_C03P032940.1_BOLND125_V1 [CAN6979610.1]
  BOLND125_C09P059650.1_BOLND125_V1 [CAN7033884.1]
  BOLND125_C08P044230.1_BOLND125_V1 (fragment) [CAN7061723.1]
  BOLND125_C02P011530.1_BOLND125_V1 [CAN6993365.1]
  BOLND125_C06P026420.1_BOLND125_V1 [CAN7085277.1]
  BOLND125_C07P014580.1_BOLND125_V1 (fragment) [CAN7077440.1]
  BOLND125_C04P034790.1_BOLND125_V1 (fragment) [CAN7013528.1]
  BOLND125_C08P044190.1_BOLND125_V1 [CAN7061715.1]
  BOLND125_C03P087290.1_BOLND125_V1 (fragment) [CAN6988425.1]
  BOLND125_C02P011520.1_BOLND125_V1 [CAN6993364.1]
  BOLND125_C07P052140.1_BOLND125_V1 [CAN7081196.1]
  BOLND125_C09P010350.1_BOLND125_V1 [CAN7024875.1]
  BOLND125_C02P011660.1_BOLND125_V1 [CAN6993378.1]
  BOLND125_C05P030730.1_BOLND125_V1 [CAN7044488.1]
GH17+CBM43
  BOLND125_C09P053730.1_BOLND125_V1 [CAN7032700.1]
  BOLND125_C01P011360.1_BOLND125_V1 [CAN7070230.1]
  BOLND125_C02P037310.1_BOLND125_V1 [CAN6997907.1]
  BOLND125_C05P056980.1_BOLND125_V1 [CAN7049033.1]
  BOLND125_C01P004570.1_BOLND125_V1 [CAN7068975.1]
  BOLND125_C08P042350.1_BOLND125_V1 [CAN7061347.1]
  BOLND125_C09P062590.1_BOLND125_V1 [CAN7034472.1]
  BOLND125_C09P053320.1_BOLND125_V1 [CAN7032618.1]
  BOLND125_C09P007320.1_BOLND125_V1 [CAN7024269.1]
  BOLND125_C03P012380.1_BOLND125_V1 [CAN6975497.1]
  BOLND125_C06P024980.1_BOLND125_V1 [CAN7085133.1]
  BOLND125_C02P020640.1_BOLND125_V1 [CAN6994573.1]
  BOLND125_C02P061980.1_BOLND125_V1 [CAN7002842.1]
  BOLND125_C06P019160.1_BOLND125_V1 [CAN7084551.1]
  BOLND125_C05P068430.1_BOLND125_V1 [CAN7051323.1]
  BOLND125_C03P089060.1_BOLND125_V1 [CAN6988779.1]
  BOLND125_C01P047440.1_BOLND125_V1 [CAN7073838.1]
  BOLND125_C03P044100.1_BOLND125_V1 [CAN6981842.1]
  BOLND125_C05P062670.1_BOLND125_V1 [CAN7050171.1]
  BOLND125_C02P076980.1_BOLND125_V1 [CAN7005040.1]
  BOLND125_C01P013610.1_BOLND125_V1 [CAN7070455.1]
  BOLND125_C09P010440.1_BOLND125_V1 [CAN7024893.1]
  BOLND125_C05P054230.1_BOLND125_V1 [CAN7048483.1]
  BOLND125_C08P042370.1_BOLND125_V1 [CAN7061351.1]
  BOLND125_C07P057980.1_BOLND125_V1 [CAN7081780.1]
  BOLND125_C08P014330.1_BOLND125_V1 [CAN7055969.1]
  BOLND125_C09P013190.1_BOLND125_V1 [CAN7025443.1]
  BOLND125_C02P026730.1_BOLND125_V1 [CAN6995791.1]
  BOLND125_C09P015150.1_BOLND125_V1 [CAN7025835.1]
  BOLND125_C04P038140.1_BOLND125_V1 [CAN7014197.1]
  BOLND125_C03P016890.1_BOLND125_V1 [CAN6976399.1]
  BOLND125_C09P051350.1_BOLND125_V1 [CAN7032224.1]
  BOLND125_C02P016950.1_BOLND125_V1 [CAN6993907.1]
  BOLND125_C07P063240.1_BOLND125_V1 [CAN7082306.1]
  BOLND125_C08P025930.1_BOLND125_V1 [CAN7058063.1]
  BOLND125_C05P071710.1_BOLND125_V1 [CAN7051979.1]
  BOLND125_C07P012040.1_BOLND125_V1 [CAN7077186.1]
  BOLND125_C01P030440.1_BOLND125_V1 [CAN7072138.1]
  BOLND125_C04P045090.1_BOLND125_V1 [CAN7015588.1]
  BOLND125_C02P012030.1_BOLND125_V1 [CAN6993415.1]
  BOLND125_C04P008310.1_BOLND125_V1 [CAN7008233.1]
  BOLND125_C09P048690.1_BOLND125_V1 [CAN7031692.1]
GH17+GH17
  BOLND125_C09P031860.1_BOLND125_V1 (fragment) [CAN7028414.1]
GH18
  BOLND125_C09P007510.1_BOLND125_V1 [CAN7024307.1]
  BOLND125_C03P080110.1_BOLND125_V1 (fragment) [CAN6986990.1]
  BOLND125_C01P017950.1_BOLND125_V1 [CAN7070889.1]
  BOLND125_C07P045970.1_BOLND125_V1 [CAN7080579.1]
  BOLND125_C03P080120.1_BOLND125_V1 (fragment) [CAN6986992.1]
GH19
  BOLND125_C03P047210.1_BOLND125_V1 [CAN6982229.1]
  BOLND125_C05P058160.1_BOLND125_V1 (fragment) [CAN7049269.1]
  BOLND125_C08P000450.1_BOLND125_V1 [CAN7053683.1]
  BOLND125_C05P001160.1_BOLND125_V1 [CAN7038574.1]
  BOLND125_C08P040970.1_BOLND125_V1 (fragment) [CAN7061071.1]
  BOLND125_C05P004520.1_BOLND125_V1 [CAN7039246.1]
  BOLND125_C09P001350.1_BOLND125_V1 [CAN7023076.1]
  BOLND125_C04P041470.1_BOLND125_V1 (fragment) [CAN7014864.1]
  BOLND125_C08P000190.1_BOLND125_V1 [CAN7053631.1]
GH20
  BOLND125_C06P043050.1_BOLND125_V1 [CAN7086940.1]
  BOLND125_C04P038360.1_BOLND125_V1 [CAN7014241.1]
  BOLND125_C01P018880.1_BOLND125_V1 (fragment) [CAN7070982.1]
  BOLND125_C08P070450.1_BOLND125_V1 [CAN7066436.1]
GH27
  BOLND125_C02P003700.1_BOLND125_V1 [CAN6992077.1]
  BOLND125_C02P065370.1_BOLND125_V1 [CAN7003520.1]
  BOLND125_C06P019820.1_BOLND125_V1 (fragment) [CAN7084617.1]
  BOLND125_C08P043290.1_BOLND125_V1 [CAN7061535.1]
  BOLND125_C02P003690.1_BOLND125_V1 [CAN6992075.1]
GH27+GH27
  BOLND125_C03P004750.1_BOLND125_V1 [CAN6973971.1]
GH28
  BOLND125_C08P011390.1_BOLND125_V1 (fragment) [CAN7055675.1]
  BOLND125_C07P003290.1_BOLND125_V1 [CAN7076312.1]
  BOLND125_C08P060660.1_BOLND125_V1 [CAN7064478.1]
  BOLND125_C01P022770.1_BOLND125_V1 (fragment) [CAN7071371.1]
  BOLND125_C04P076840.1_BOLND125_V1 [CAN7021004.1]
  BOLND125_C03P039280.1_BOLND125_V1 [CAN6980878.1]
  BOLND125_C08P047970.1_BOLND125_V1 [CAN7062471.1]
  BOLND125_C04P067310.1_BOLND125_V1 [CAN7019098.1]
  BOLND125_C01P023930.1_BOLND125_V1 [CAN7071487.1]
  BOLND125_C03P085260.1_BOLND125_V1 [CAN6988019.1]
  BOLND125_C05P016110.1_BOLND125_V1 (fragment) [CAN7041564.1]
  BOLND125_C05P001290.1_BOLND125_V1 [CAN7038600.1]
  BOLND125_C02P047920.1_BOLND125_V1 [CAN7000029.1]
  BOLND125_C09P051300.1_BOLND125_V1 (fragment) [CAN7032214.1]
  BOLND125_C04P005040.1_BOLND125_V1 [CAN7007579.1]
  BOLND125_C04P005030.1_BOLND125_V1 [CAN7007577.1]
  BOLND125_C07P055560.1_BOLND125_V1 [CAN7081538.1]
  BOLND125_C01P007480.1_BOLND125_V1 [CAN7069557.1]
  BOLND125_C04P076870.1_BOLND125_V1 [CAN7021010.1]
  BOLND125_C08P000030.1_BOLND125_V1 (fragment) [CAN7053599.1]
  BOLND125_C08P030000.1_BOLND125_V1 [CAN7058877.1]
  BOLND125_C01P022860.1_BOLND125_V1 (fragment) [CAN7071380.1]
  BOLND125_C03P044390.1_BOLND125_V1 [CAN6981900.1]
  BOLND125_C06P003200.1_BOLND125_V1 [CAN7082955.1]
  BOLND125_C01P064600.1_BOLND125_V1 [CAN7075554.1]
  BOLND125_C04P076850.1_BOLND125_V1 [CAN7021006.1]
  BOLND125_C07P028610.1_BOLND125_V1 (fragment) [CAN7078843.1]
  BOLND125_C07P063930.1_BOLND125_V1 [CAN7082375.1]
  BOLND125_C03P072640.1_BOLND125_V1 (fragment) [CAN6985503.1]
  BOLND125_C04P075200.1_BOLND125_V1 [CAN7020676.1]
  BOLND125_C05P004310.1_BOLND125_V1 [CAN7039204.1]
  BOLND125_C01P022800.1_BOLND125_V1 [CAN7071374.1]
  BOLND125_C09P063900.1_BOLND125_V1 [CAN7034723.1]
  BOLND125_C05P067840.1_BOLND125_V1 [CAN7051205.1]
  BOLND125_C08P000020.1_BOLND125_V1 [CAN7053597.1]
  BOLND125_C02P054190.1_BOLND125_V1 [CAN7001283.1]
  BOLND125_C03P044550.1_BOLND125_V1 [CAN6981932.1]
  BOLND125_C05P067770.1_BOLND125_V1 [CAN7051191.1]
  BOLND125_C03P027240.1_BOLND125_V1 [CAN6978470.1]
  BOLND125_C05P024100.1_BOLND125_V1 [CAN7043162.1]
  BOLND125_C02P008750.1_BOLND125_V1 [CAN6993087.1]
  BOLND125_C07P052080.1_BOLND125_V1 [CAN7081190.1]
  BOLND125_C04P035970.1_BOLND125_V1 (fragment) [CAN7013763.1]
  BOLND125_C04P057950.1_BOLND125_V1 [CAN7017827.1]
  BOLND125_C06P022330.1_BOLND125_V1 [CAN7084869.1]
  BOLND125_C01P008330.1_BOLND125_V1 [CAN7069727.1]
  BOLND125_C04P073940.1_BOLND125_V1 [CAN7020424.1]
  BOLND125_C04P038230.1_BOLND125_V1 (fragment) [CAN7014215.1]
  BOLND125_C07P041670.1_BOLND125_V1 (fragment) [CAN7080149.1]
  BOLND125_C08P071860.1_BOLND125_V1 [CAN7066718.1]
  BOLND125_C05P058220.1_BOLND125_V1 [CAN7049281.1]
  BOLND125_C01P064620.1_BOLND125_V1 [CAN7075556.1]
  BOLND125_C03P029760.1_BOLND125_V1 [CAN6978974.1]
  BOLND125_C05P059520.1_BOLND125_V1 [CAN7049541.1]
  BOLND125_C03P034550.1_BOLND125_V1 [CAN6979932.1]
  BOLND125_C01P023150.1_BOLND125_V1 [CAN7071409.1]
  BOLND125_C08P048710.1_BOLND125_V1 [CAN7062619.1]
  BOLND125_C08P009200.1_BOLND125_V1 [CAN7055433.1]
  BOLND125_C03P072520.1_BOLND125_V1 [CAN6985479.1]
  BOLND125_C09P024850.1_BOLND125_V1 [CAN7027713.1]
  BOLND125_C06P043030.1_BOLND125_V1 [CAN7086938.1]
  BOLND125_C01P064610.1_BOLND125_V1 [CAN7075555.1]
  BOLND125_C03P044410.1_BOLND125_V1 [CAN6981904.1]
  BOLND125_C08P035000.1_BOLND125_V1 [CAN7059877.1]
  BOLND125_C01P022830.1_BOLND125_V1 [CAN7071377.1]
  BOLND125_C06P048850.1_BOLND125_V1 [CAN7087520.1]
  BOLND125_C06P030670.1_BOLND125_V1 (fragment) [CAN7085702.1]
  BOLND125_C08P044530.1_BOLND125_V1 [CAN7061783.1]
  BOLND125_C08P032890.1_BOLND125_V1 [CAN7059455.1]
  BOLND125_C04P076820.1_BOLND125_V1 [CAN7021000.1]
  BOLND125_C03P027250.1_BOLND125_V1 [CAN6978472.1]
  BOLND125_C03P072510.1_BOLND125_V1 [CAN6985477.1]
  BOLND125_C04P050100.1_BOLND125_V1 [CAN7016590.1]
  BOLND125_C08P041490.1_BOLND125_V1 [CAN7061175.1]
  BOLND125_C04P004980.1_BOLND125_V1 (fragment) [CAN7007567.1]
  BOLND125_C04P003260.1_BOLND125_V1 [CAN7007237.1]
  BOLND125_C05P001470.1_BOLND125_V1 [CAN7038636.1]
  BOLND125_C06P031640.1_BOLND125_V1 [CAN7085799.1]
  BOLND125_C01P010140.1_BOLND125_V1 (fragment) [CAN7070089.1]
  BOLND125_C07P040820.1_BOLND125_V1 [CAN7080064.1]
  BOLND125_C08P046440.1_BOLND125_V1 [CAN7062165.1]
  BOLND125_C05P070780.1_BOLND125_V1 [CAN7051793.1]
  BOLND125_C03P049200.1_BOLND125_V1 [CAN6982428.1]
  BOLND125_C02P040180.1_BOLND125_V1 (fragment) [CAN6998481.1]
  BOLND125_C01P023180.1_BOLND125_V1 (fragment) [CAN7071412.1]
  BOLND125_C03P044400.1_BOLND125_V1 [CAN6981902.1]
  BOLND125_C04P076830.1_BOLND125_V1 [CAN7021002.1]
  BOLND125_C03P029630.1_BOLND125_V1 [CAN6978946.1]
  BOLND125_C03P039330.1_BOLND125_V1 [CAN6980888.1]
  BOLND125_C01P015820.1_BOLND125_V1 (fragment) [CAN7070676.1]
  BOLND125_C07P020240.1_BOLND125_V1 [CAN7078006.1]
  BOLND125_C07P041700.1_BOLND125_V1 [CAN7080152.1]
  BOLND125_C03P021800.1_BOLND125_V1 [CAN6977382.1]
  BOLND125_C07P028600.1_BOLND125_V1 [CAN7078842.1]
  BOLND125_C03P039380.1_BOLND125_V1 [CAN6980898.1]
  BOLND125_C07P028700.1_BOLND125_V1 [CAN7078852.1]
  BOLND125_C05P059500.1_BOLND125_V1 [CAN7049537.1]
  BOLND125_C08P072110.1_BOLND125_V1 [CAN7066768.1]
  BOLND125_C07P062310.1_BOLND125_V1 (fragment) [CAN7082213.1]
  BOLND125_C08P011400.1_BOLND125_V1 [CAN7055676.1]
  BOLND125_C04P005000.1_BOLND125_V1 (fragment) [CAN7007571.1]
  BOLND125_C09P022630.1_BOLND125_V1 [CAN7027329.1]
  BOLND125_C03P029770.1_BOLND125_V1 [CAN6978976.1]
  BOLND125_C03P043700.1_BOLND125_V1 [CAN6981762.1]
  BOLND125_C04P047410.1_BOLND125_V1 [CAN7016052.1]
  BOLND125_C02P068960.1_BOLND125_V1 [CAN7003879.1]
  BOLND125_C01P005480.1_BOLND125_V1 [CAN7069157.1]
  BOLND125_C03P039250.1_BOLND125_V1 (fragment) [CAN6980872.1]
  BOLND125_C04P076860.1_BOLND125_V1 [CAN7021008.1]
  BOLND125_C09P066350.1_BOLND125_V1 [CAN7035213.1]
  BOLND125_C08P065870.1_BOLND125_V1 [CAN7065520.1]
  BOLND125_C01P066480.1_BOLND125_V1 (fragment) [CAN7075742.1]
  BOLND125_C05P009430.1_BOLND125_V1 [CAN7040228.1]
  BOLND125_C03P027260.1_BOLND125_V1 [CAN6978474.1]
  BOLND125_C01P064670.1_BOLND125_V1 [CAN7075561.1]
  BOLND125_C05P067870.1_BOLND125_V1 (fragment) [CAN7051211.1]
  BOLND125_C02P069980.1_BOLND125_V1 [CAN7003981.1]
  BOLND125_C01P022780.1_BOLND125_V1 (fragment) [CAN7071372.1]
  BOLND125_C07P055990.1_BOLND125_V1 [CAN7081581.1]
  BOLND125_C08P048140.1_BOLND125_V1 (fragment) [CAN7062505.1]
  BOLND125_C07P012600.1_BOLND125_V1 (fragment) [CAN7077242.1]
  BOLND125_C06P026650.1_BOLND125_V1 [CAN7085300.1]
  BOLND125_C06P042910.1_BOLND125_V1 [CAN7086926.1]
  BOLND125_C08P024950.1_BOLND125_V1 [CAN7057867.1]
  BOLND125_C07P036960.1_BOLND125_V1 [CAN7079678.1]

This is Brassica oleracea var. botrytis (part 1 of 4).